Pathway: Homologous recombination - Legionella micdadei
KEGG pathway tmc03440
Organism: Legionella micdadei (Prokaryotes > Bacteria > other Gammaproteobacteria > Legionella)
The steps and any description are KEGG's general ones. This genome's genes are matched to them by orthology.
Class: Genetic Information Processing > Replication and repair

## Genes
recJ (LMI_1579): Single-stranded-DNA-specific exonuclease recJ [K07462; EC 3.1.-.-]
ssb (LMI_0463): Single-stranded DNA-binding protein [K03111]
ssb (LMI_0741): Single-stranded DNA-binding protein 1 [K03111]
LMI_2197: Single-stranded DNA-binding protein [K03111]
recF (LMI_0003): DNA replication and repair protein recF [K03629]
recO (LMI_1210): DNA repair protein recO [K03584]
recR (LMI_0585): Recombination protein recR [K06187]
recA (LMI_1059): Protein recA [K03553]
polA (LMI_3009): DNA polymerase I [K02335; EC 2.7.7.7]
ruvA (LMI_1363): Holliday junction ATP-dependent DNA helicase ruvA [K03550]
ruvB (LMI_1467): Holliday junction ATP-dependent DNA helicase ruvB [K03551; EC 5.6.2.4]
ruvC (LMI_1362): Crossover junction endodeoxyribonuclease ruvC [K01159; EC 3.1.21.10]
recG (LMI_2677): ATP-dependent DNA helicase recG [K03655; EC 5.6.2.4]
dnaE (LMI_2045): DNA polymerase III subunit alpha [K02337; EC 2.7.7.7]
dnaN (LMI_0002): DNA polymerase III subunit beta [K02338; EC 2.7.7.7]
LMI_0587: DNA polymerase III subunits gamma and tau [K02343; EC 2.7.7.7]
LMI_1547: DNA polymerase III, delta subunit [K02340; EC 2.7.7.7]
LMI_1728: putative DNA polymerase III delta prime subunit [K02341; EC 2.7.7.7]
dnaQ (LMI_1743): DNA polymerase III subunit epsilon [K02342; EC 2.7.7.7]
holC (LMI_0981): DNA polymerase III, chi subunit [K02339; EC 2.7.7.7]
priA (LMI_0148): Primosomal protein N' [K04066; EC 5.6.2.4]
